Folate metabolism in Enterococcus faecalis ERR2221228
Subsystem of AGORA2 Enterococcus faecalis ERR2221228, a genome-scale metabolic model of Enterococcus faecalis ERR2221228, version 2.01. It holds 21 reactions and 10 genes.

- chorismate + L-glutamine => 4-amino-4-deoxychorismate + L-glutamate in the cytosol. 4-amino-4-deoxychorismate synthase (EC 2.6.1.85), no gene assigned.
- 4-amino-4-deoxychorismate => 4-Aminobenzoate + H+ + Pyruvate in the cytosol. 4-aminobenzoate synthase (EC 4.1.3.38), no gene assigned.
- 2-Amino-4-hydroxy-6-hydroxymethyl-7,8-dihydropteridine + 4-Aminobenzoate => Dihydropteroate + H2O in the cytosol. dihydropteroate synthase (EC 2.5.1.15), encoded by ERR2221228.contigs.RAST.CDS.112.
- ATP + Dihydropteroate + L-glutamate => ADP + 7,8-Dihydrofolate + H+ + phosphate in the cytosol. dihydrofolate synthase (EC 6.3.2.12), encoded by ERR2221228.contigs.RAST.CDS.852 and ERR2221228.contigs.RAST.CDS.852.
- 7,8-Dihydrofolate + NADP+ <=> Folate + NADPH in the cytosol. dihydrofolate reductase (EC 1.5.1.3), encoded by ERR2221228.contigs.RAST.CDS.2565.
- 7,8-Dihydrofolate + H+ + NADPH <=> NADP+ + 5,6,7,8-Tetrahydrofolate in the cytosol. Dihydrofolate Reductase (EC 1.5.1.3), encoded by ERR2221228.contigs.RAST.CDS.2565.
- ATP + L-glutamate + 5,6,7,8-Tetrahydrofolate => ADP + H+ + phosphate + Tetrahydrofolyl-[Glu](2) in the cytosol. TetrahydrofolateL-glutamate gamma-ligase (ADP-forming) (EC 6.3.2.17), encoded by ERR2221228.contigs.RAST.CDS.852 and ERR2221228.contigs.RAST.CDS.852.
- ATP + Formate + 5,6,7,8-Tetrahydrofolate => 10-Formyltetrahydrofolate + ADP + phosphate in the cytosol. Formate-Tetrahydrofolate Ligase (EC 6.3.2.17), encoded by ERR2221228.contigs.RAST.CDS.1040.
- 10-Formyltetrahydrofolate + ATP + 4 L-glutamate => 10-formyltetrahydrofolate-[Glu](5) + ADP + 3 H2O + H+ + phosphate in the cytosol. Folylpolyglutamate Synthetase (10Fthf) (EC 6.3.2.17), encoded by ERR2221228.contigs.RAST.CDS.852 and ERR2221228.contigs.RAST.CDS.852.
- H2O + 5,10-Methenyltetrahydrofolate <=> 10-Formyltetrahydrofolate + H+ in the cytosol. Methenyltetrahydrofolate Cyclohydrolase (EC 3.5.4.9), encoded by ERR2221228.contigs.RAST.CDS.1040 or (ERR2221228.contigs.RAST.CDS.390 and ERR2221228.contigs.RAST.CDS.390).
- 2-Amino-4-hydroxy-6-hydroxymethyl-7,8-dihydropteridine diphosphate + 4-Aminobenzoate => Dihydropteroate + Diphosphate in the cytosol. dihydropteroate synthase (EC 2.5.1.15), encoded by ERR2221228.contigs.RAST.CDS.112.
- 7,8-dihydroneopterin 3-triphosphate(4-) + 3 H2O => Dihydroneopterin + 2 H+ + 3 phosphate in the cytosol. alkaline phosphatase (Dihydroneopterin) (EC 3.1.3.1), encoded by ERR2221228.contigs.RAST.CDS.828.
- Dihydroneopterin => 2-Amino-4-hydroxy-6-hydroxymethyl-7,8-dihydropteridine + glycolaldehyde in the cytosol. dihydroneopterin aldolase (EC 4.1.2.25), encoded by ERR2221228.contigs.RAST.CDS.108.
- 2-Amino-4-hydroxy-6-hydroxymethyl-7,8-dihydropteridine + ATP => 2-Amino-4-hydroxy-6-hydroxymethyl-7,8-dihydropteridine diphosphate + AMP + H+ in the cytosol. 2-amino-4-hydroxy-6-hydroxymethyldihydropteridine diphosphokinase (EC 2.7.6.3), encoded by ERR2221228.contigs.RAST.CDS.109.
- 5-formyltetrahydrofolate(2-) + ATP => ADP + 5,10-Methenyltetrahydrofolate + phosphate in the cytosol. 5-Formethyltetrahydrofolate Cyclo-Ligase (EC 6.3.3.2), encoded by ERR2221228.contigs.RAST.CDS.325.
- 5,10-Methylenetetrahydrofolate + NADP+ <=> 5,10-Methenyltetrahydrofolate + NADPH in the cytosol. Methylenetetrahydrofolate Dehydrogenase (NADP) (EC 1.5.1.5), encoded by ERR2221228.contigs.RAST.CDS.390 and ERR2221228.contigs.RAST.CDS.390.
- 5-Methyltetrahydrofolate + NADP+ <=> 2 H+ + 5,10-Methylenetetrahydrofolate + NADPH in the cytosol. methylenetetrahydrofolate reductase NADPH2 (EC 1.5.1.20), no gene assigned.
- GTP + H2O => Formamidopyrimidine nucleoside triphosphate in the cytosol. GTP 7, 8-8, 9-Dihydrolase (EC 3.5.4.16), encoded by ERR2221228.contigs.RAST.CDS.110.
- Formamidopyrimidine nucleoside triphosphate + H2O => 2,5-Diaminopyrimidine nucleoside triphosphate + Formate + H+ in the cytosol. Formamidopyrimidine Nucleoside Triphosphate 7, 8-8, 9-Dihydrolase (EC 3.5.4.16), encoded by ERR2221228.contigs.RAST.CDS.110.
- 2,5-Diaminopyrimidine nucleoside triphosphate => 2,5-Diamino-6-(5-triphosphoryl-3,4-trihydroxy-2-oxopentyl)- amino-4-oxopyrimidine in the cytosol. GTP 7, 8-8, 9-Dihydrolase (EC 3.5.4.16), encoded by ERR2221228.contigs.RAST.CDS.110.
- 7,8-dihydroneopterin 3-triphosphate(4-) + H2O => 2,5-Diamino-6-(5-triphosphoryl-3,4-trihydroxy-2-oxopentyl)- amino-4-oxopyrimidine in the cytosol. 2-Amino-4-Hydroxy-6- (Erythro-1, 2, 3-Trihydroxypropyl) Dihydropteridine Triphosphate 7, 8-8, 9-Dihydrolase (EC 3.5.4.16), encoded by ERR2221228.contigs.RAST.CDS.110.